Clusters of the STRING functional association network
Organism: Streptomyces venezuelae ATCC 10712

Biosynthesis of siderophore group nonribosomal peptides: SVEN_0490, SVEN_0506, SVEN_0510, SVEN_0517, SVEN_6267, SVEN_7440
Terpene biosynthetic process, and Cytochrome P450: SVEN_0816, SVEN_1222, SVEN_2902, SVEN_5893, SVEN_6153, SVEN_6680
OsmC-like protein, and Cytochrome P450, conserved site: SVEN_6201, SVEN_6205, SVEN_6206, SVEN_6209, SVEN_6210
Mixed, incl. 4Fe-4S single cluster domain, and Acriflavin resistance protein: SVEN_6136, SVEN_6137, SVEN_6138, SVEN_6139, SVEN_6140, SVEN_6141, SVEN_6142
AMP-binding, conserved site, and Carboxylesterase, type B: SVEN_0876, SVEN_0877, SVEN_0878, SVEN_1791, SVEN_2339, SVEN_2340, SVEN_3064, SVEN_3112, SVEN_4180, SVEN_6188, SVEN_6357
AMP-binding, conserved site: SVEN_1791, SVEN_3064, SVEN_3112, SVEN_4180, SVEN_6188, SVEN_6357
Mixed, incl. Biosynthesis of various secondary metabolites - part 3, and ATP-grasp fold, ATP-dependent carboxylate-amine ligase-type: SVEN_6255, SVEN_6256, SVEN_6257, SVEN_6258, SVEN_6259, SVEN_6260, SVEN_6261, SVEN_6262, SVEN_6263, SVEN_6265, SVEN_6266, SVEN_6268
Mixed, incl. ATP-grasp fold, ATP-dependent carboxylate-amine ligase-type, and Ornithine/DAP/Arg decarboxylase: SVEN_6255, SVEN_6256, SVEN_6257, SVEN_6258, SVEN_6259, SVEN_6260, SVEN_6261
Mixed, incl. PUA domain superfamily, and Initiation factor: infB, SVEN_5361, rbfA, truB, SVEN_5365
Biosynthesis of various secondary metabolites - part 3, and Domain of unknown function DUF4162: SVEN_6262, SVEN_6263, SVEN_6265, SVEN_6266, SVEN_6268
Mixed, incl. Fatty acid synthase activity, and acetyl-CoA carboxylase complex: SVEN_0500, SVEN_2205, SVEN_2206, SVEN_2207, fabH, acpP, SVEN_2210, fabH-2, SVEN_6112, SVEN_6189, SVEN_6190, SVEN_6191, SVEN_6192, SVEN_6193, SVEN_6194, SVEN_6195, SVEN_6196, SVEN_6207, SVEN_6208, SVEN_6212, SVEN_6232, SVEN_6233, SVEN_6234, SVEN_6235, SVEN_6236, SVEN_6237, SVEN_6238, SVEN_6239, SVEN_6240, SVEN_6241, SVEN_6242, SVEN_6243, SVEN_6244, SVEN_6245, fabH-3, SVEN_6468, SVEN_6950, SVEN_7041
Mixed, incl. Fatty acid biosynthesis, and ATP-grasp domain: SVEN_0500, SVEN_2205, SVEN_2206, SVEN_2207, fabH, acpP, SVEN_2210, fabH-2, SVEN_6112, SVEN_6207, SVEN_6208, SVEN_6212, SVEN_6232, SVEN_6233, SVEN_6234, SVEN_6235, SVEN_6236, SVEN_6237, SVEN_6238, SVEN_6239, SVEN_6240, SVEN_6241, SVEN_6242, SVEN_6243, SVEN_6244, SVEN_6245, fabH-3, SVEN_6468, SVEN_6950, SVEN_7041
Mixed, incl. Beta-ketoacyl-[acyl-carrier-protein] synthase III, C-terminal, and Malonyltransferase activity: SVEN_0500, SVEN_2205, SVEN_2206, SVEN_2207, fabH, acpP, SVEN_2210, fabH-2, SVEN_6112, SVEN_6207, SVEN_6208, fabH-3
Fatty acid biosynthesis, and Malonyltransferase activity: SVEN_2206, SVEN_2207, fabH, acpP, SVEN_2210
Beta-ketoacyl-[acyl-carrier-protein] synthase III, C-terminal: fabH-2, SVEN_6112, SVEN_6207, SVEN_6208, fabH-3
Mixed, incl. 3-hydroxydecanoyl-[acyl-carrier-protein] dehydratase activity, and Beta-ketoacyl synthase: SVEN_6232, SVEN_6233, SVEN_6234, SVEN_6235, SVEN_6236, SVEN_6237, SVEN_6238, SVEN_6239, SVEN_6240, SVEN_6241, SVEN_6242, SVEN_6243, SVEN_6244, SVEN_6245
Mixed, incl. 3-hydroxydecanoyl-[acyl-carrier-protein] dehydratase activity, and 3-oxoacyl-(acyl-carrier-protein) reductase: SVEN_6236, SVEN_6237, SVEN_6240, SVEN_6241, SVEN_6242, SVEN_6243
Thiolase, N-terminal domain, and trans-2-enoyl-CoA reductase (NAD+) activity: SVEN_6192, SVEN_6193, SVEN_6194, SVEN_6195, SVEN_6196
Mixed, incl. Biosynthesis of type II polyketide backbone, and Beta-ketoacyl synthase, C-terminal domain: SVEN_5974, SVEN_5975, jadI, SVEN_5977, SVEN_5978, SVEN_5979, SVEN_5980, SVEN_5981, acp, SVEN_5983, SVEN_5984, SVEN_5985, SVEN_5986, SVEN_5987, SVEN_5988, SVEN_5989, SVEN_5990, SVEN_5991, SVEN_5992, SVEN_5993, SVEN_5994, SVEN_5995, SVEN_6792, SVEN_6793, SVEN_6794, SVEN_6795, SVEN_6796, SVEN_6797, SVEN_6798, SVEN_6799, SVEN_6800
Mixed, incl. Biosynthesis of type II polyketide backbone, and Biosynthesis of type II polyketide products: jadI, SVEN_5977, SVEN_5980, SVEN_5981, acp, SVEN_5983, SVEN_5984, SVEN_5985, SVEN_5986, SVEN_5987, SVEN_5988, SVEN_5989, SVEN_5990, SVEN_5991, SVEN_5992, SVEN_5993, SVEN_5994, SVEN_5995
Biosynthesis of type II polyketide backbone: SVEN_5977, SVEN_5980, SVEN_5981, acp, SVEN_5983, SVEN_5984
Mixed, incl. SnoaL-like domain, and propionyl-CoA carboxylase activity: SVEN_5988, SVEN_5989, SVEN_5990, SVEN_5991, SVEN_5992, SVEN_5993
Aminoacyl-tRNA synthetase: SVEN_0550, SVEN_0551, hisS, thrS, pheT, pheS, tyrS, ileS, SVEN_2294, glyQS, leuS, valS, argS, trpS, metG, aspS, SVEN_3733, serS, SVEN_4109, trpS-2, SVEN_5004, gltX, proS, SVEN_7056
Mixed, incl. Beta-ketoacyl synthase, C-terminal domain, and Polyketide synthesis cyclase: SVEN_6792, SVEN_6793, SVEN_6794, SVEN_6795, SVEN_6796, SVEN_6797
Aminoacyl-tRNA synthetase: SVEN_0550, SVEN_0551, hisS, thrS, pheT, pheS, tyrS, ileS, leuS, valS, argS, metG, aspS, SVEN_4109, SVEN_5004, gltX, proS, SVEN_7056
Mixed, incl. seryl-tRNA aminoacylation, and AI-2E family transporter: SVEN_6943, SVEN_6944, SVEN_6945, SVEN_6946, SVEN_6947
Aminoacyl-tRNA synthetase: hisS, thrS, pheT, pheS, tyrS, ileS, leuS, valS, argS, aspS, SVEN_5004, gltX, proS
Mixed, incl. Antibiotic biosynthesis, and Flavin-dependent halogenase: cmlD, cmlC, cmlA, cmlP, SVEN_0923, cmlI, SVEN_0925, SVEN_0926, SVEN_0927, SVEN_0928, SVEN_0929
Antibiotic biosynthesis: cmlD, cmlC, cmlA, cmlP, SVEN_0923, cmlI
Aminoacyl-tRNA synthetase, class II, and B3/4 domain: hisS, thrS, pheT, pheS, tyrS, valS, aspS
Mixed, incl. Flavin-dependent halogenase, and Aldo-keto reductase (NADP) activity: SVEN_0925, SVEN_0926, SVEN_0927, SVEN_0928, SVEN_0929
PmbA/TldA metallopeptidase domain 1, and 3-oxoacyl-(acyl-carrier-protein) reductase: SVEN_1448, SVEN_1449, SVEN_1450, SVEN_1453, SVEN_1454
Mixed, incl. Holo-[acyl carrier protein] synthase, and Predicted HD phosphohydrolase: SVEN_4069, SVEN_4070, SVEN_4071, SVEN_4073, SVEN_4074, SVEN_4075, SVEN_4076, SVEN_4077, acpS, SVEN_4079, SVEN_4085, SVEN_4415, SVEN_4417, acpS-2, SVEN_4421, SVEN_4423, SVEN_4425, acpS-3
Mixed, incl. Holo-[acyl carrier protein] synthase, and Predicted HD phosphohydrolase: SVEN_4069, SVEN_4070, SVEN_4071, SVEN_4073, SVEN_4074, SVEN_4075, SVEN_4076, SVEN_4077, acpS, SVEN_4079, SVEN_4085, acpS-2, acpS-3
Mixed, incl. tRNA (m1A) methyltransferase complex, and seryl-tRNA aminoacylation: SVEN_4074, SVEN_4075, SVEN_4076, SVEN_4077, SVEN_4079, SVEN_4085
Mixed, incl. L,D-transpeptidase catalytic domain, and Alpha/beta hydrolase fold: SVEN_4415, SVEN_4417, SVEN_4421, SVEN_4423, SVEN_4425
Mostly uncharacterized, incl. A-factor biosynthesis hotdog domain, and Reductive iron assimilation: SVEN_0960, SVEN_1309, SVEN_1834, SVEN_4182, SVEN_4183, SVEN_4185, SVEN_4186, SVEN_4187, SVEN_4188, SVEN_5968, SVEN_5969, SVEN_5970, SVEN_5971, SVEN_5972, SVEN_6804, SVEN_6805, SVEN_6806, SVEN_6807, SVEN_7029
Mixed, incl. A-factor biosynthesis hotdog domain, and 3-beta-hydroxy-delta5-steroid dehydrogenase activity: SVEN_1309, SVEN_4182, SVEN_4183, SVEN_4185, SVEN_4186, SVEN_4187, SVEN_4188, SVEN_5968, SVEN_5969, SVEN_5970, SVEN_5971, SVEN_5972
Mixed, incl. 3-beta-hydroxy-delta5-steroid dehydrogenase activity, and A-factor biosynthesis hotdog domain: SVEN_1309, SVEN_5968, SVEN_5969, SVEN_5970, SVEN_5971
Mixed, incl. A-factor biosynthesis hotdog domain, and HAD-superfamily hydrolase, subfamily IB, SerB1-like: SVEN_4182, SVEN_4183, SVEN_4185, SVEN_4186, SVEN_4187, SVEN_4188
